Cytoskeleton organisation > nuclear dynamics > nuclear shape determination > CRWN-interacting protein (KAKU4)
Lolium perenne, MapMan bin assignment (PLAZA 5.0)

Identifier: 20.4.3.2
Parent bin: Cytoskeleton organisation > nuclear dynamics > nuclear shape determination

Genes assigned to this bin (1):
- V3.Lp_chr2_0G23028
